One subsystem of Gut microbiome atlas model msp_1361, a genome-scale metabolic model of unclassified Porphyromonas (metagenomic species pangenome msp_1361): 7 reactions.
The model file names no subsystems; reactions are grouped by the subsystem or pathway that their identifiers have in BiGG, VMH, KEGG or MetaCyc, so a group may be only a fragment of its pathway.

reaction | equation | compartment | EC | gene rule | PMID
ATP:D-ribose 5-phosphotransferase | ATP + D-Ribose → ADP + ribose-5-phosphate | cytosol | 2.7.1.15 | - | -
ATP:D-ribose-5-phosphate pyrophosphotransferase | ATP + ribose-5-phosphate → AMP + PRPP | cytosol | 2.7.6.1 | - | -
D-Ribose 1,5-phosphomutase | Ribose 1-phosphate ⇌ ribose-5-phosphate | cytosol | 5.4.2.2, 5.4.2.7 | - | -
D-Ribulose-5-phosphate 3-epimerase | D-Ribulose5-phosphate ⇌ D-Xylulose5-phosphate | cytosol | 5.1.3.1 | - | -
Sedoheptulose-7-phosphate:D-glyceraldehyde-3-phosphate | Glyceraldehyde3-phosphate + Sedoheptulose7-phosphate → ribose-5-phosphate + D-Xylulose5-phosphate | cytosol | 2.2.1.1 | - | -
6-Phospho-D-glucono-1,5-lactone lactonohydrolase | H2O + 6-phospho-D-glucono-1-5-lactone → H+ + 6-Phospho-D-gluconate | cytosol | 3.1.1.31 | - | -
Deoxyribokinase | ADP + deoxyribose-5-phosphate ⇌ ATP + Thyminose | cytosol | 2.7.1.15 | - | -

Subsystem: Pentose phosphate pathway